Organism: Secale cereale
Source: MapMan bin assignment (PLAZA 5.0)

Component NdhC (1):
GWHGASIY019902

Component NdhD (1):
GWHGASIY019870

Component NdhE (1):
GWHGASIY019872

Component NdhF (1):
GWHGASIY001718

Component NdhG (3):
GWHGASIY019873, GWHGASIY041056, GWHGASIY041265

MapMan bin: Photosynthesis > photophosphorylation > chlororespiration > NADH dehydrogenase-like (NDH) complex > membrane subcomplex M
Identifier: 1.1.8.1.1
Parent bin: Photosynthesis > photophosphorylation > chlororespiration > NADH dehydrogenase-like (NDH) complex
Child terms with annotated genes: Photosynthesis > photophosphorylation > chlororespiration > NADH dehydrogenase-like (NDH) complex > membrane subcomplex M > component NdhC (1); Photosynthesis > photophosphorylation > chlororespiration > NADH dehydrogenase-like (NDH) complex > membrane subcomplex M > component NdhD (1); Photosynthesis > photophosphorylation > chlororespiration > NADH dehydrogenase-like (NDH) complex > membrane subcomplex M > component NdhE (1); Photosynthesis > photophosphorylation > chlororespiration > NADH dehydrogenase-like (NDH) complex > membrane subcomplex M > component NdhF (1); Photosynthesis > photophosphorylation > chlororespiration > NADH dehydrogenase-like (NDH) complex > membrane subcomplex M > component NdhG (3)
